1-deoxy-D-xylulose 5-phosphate biosynthesis in Orbus hercynius

Class: Metabolic intermediate biosynthesis. Proteins placed by automatic annotation (unreviewed entries).

Sub-pathway: 1-deoxy-D-xylulose 5-phosphate from D-glyceraldehyde 3-phosphate and pyruvate
Step 1 of 1: 1-deoxy-D-xylulose-5-phosphate synthase (EC 2.2.1.7). Genes: dxs (DES39_1705, A0A495RCU9)
  D-glyceraldehyde 3-phosphate + pyruvate + H(+) = 1-deoxy-D-xylulose 5-phosphate + CO2 [RHEA:12605]
